Urea cycle in Mycetomoellerius zeteki

Class: Nitrogen metabolism. Proteins placed by automatic annotation (unreviewed entries).

Sub-pathway: L-ornithine and urea from L-arginine
Step 1 of 1: arginase (EC 3.5.3.1). Genes: ALC60_07375 (A0A151X005)
  L-arginine + H2O = urea + L-ornithine [RHEA:20569]

Not placed at a step:
Other members. Genes: ALC60_04449 (A0A151X8D6)
